Organism: Novosphingobium olei. Proteins placed by automatic annotation (unreviewed entries).

Sub-pathway: 2-hydroxy-3-oxosuccinate from L-tartrate
Step 1 of 1: tartrate dehydrogenase (EC 1.1.1.93); tartrate decarboxylase (EC 4.1.1.73); D-malate dehydrogenase (decarboxylating) (EC 1.1.1.83). Genes: HHL27_15525 (A0A7Y0BRJ2)
  (2R,3R)-tartrate + NAD(+) = 2-hydroxy-3-oxosuccinate + NADH + H(+) [RHEA:15209]
  (2R,3R)-tartrate + H(+) = (R)-glycerate + CO2 [RHEA:13317]
  (R)-malate + NAD(+) = pyruvate + CO2 + NADH [RHEA:18365]
  (2R,3S)-tartrate + NAD(+) = 2-hydroxy-3-oxosuccinate + NADH + H(+) [RHEA:16457]
  tartrate + NAD(+) = 2-hydroxy-3-oxosuccinate + NADH + H(+) [RHEA:18853]

Pathway: tartrate degradation (carbohydrate acid metabolism) in Novosphingobium olei.
